Glycine biosynthesis in Pelomicrobium methylotrophicum

Class: Amino-acid biosynthesis. Proteins placed by automatic annotation (unreviewed entries).

Sub-pathway: glycine from L-serine
Step 1 of 1: glycine hydroxymethyltransferase (EC 2.1.2.1). Genes: glyA (FR698_13900, A0A5C7EFP4)
  (6R)-5,10-methylene-5,6,7,8-tetrahydrofolate + glycine + H2O = (6S)-5,6,7,8-tetrahydrofolate + L-serine [RHEA:15481]
